Peptidoglycan biosynthesis in Agromyces tardus

Class: Cell wall biogenesis. Proteins placed by automatic annotation (unreviewed entries).

Member: D-alanine--D-alanine ligase (EC 6.3.2.4). Genes: ddl (EDM22_18695, A0A3M7ZWM5)
  2 D-alanine + ATP = D-alanyl-D-alanine + ADP + phosphate + H(+) [RHEA:11224]
Member: UDP-N-acetylmuramate dehydrogenase (EC 1.3.1.98). Genes: murB (EDM22_11245, A0A3M8AAV1)
  UDP-N-acetyl-alpha-D-muramate + NADP(+) = UDP-N-acetyl-3-O-(1-carboxyvinyl)-alpha-D-glucosamine + NADPH + H(+) [RHEA:12248]
Member: glutamate racemase (EC 5.1.1.3). Genes: murI (EDM22_12460, A0A3M8A8R6)
  L-glutamate = D-glutamate [RHEA:12813]
Member: UDP-N-acetylmuramoyl-L-alanine--D-glutamate ligase (EC 6.3.2.9). Genes: murD (EDM22_12930, A0A3M8A767)
  UDP-N-acetyl-alpha-D-muramoyl-L-alanine + D-glutamate + ATP = UDP-N-acetyl-alpha-D-muramoyl-L-alanyl-D-glutamate + ADP + phosphate + H(+) [RHEA:16429]
Member: UDP-N-acetylglucosamine 1-carboxyvinyltransferase (EC 2.5.1.7). Genes: murA (EDM22_18710, A0A3M7ZXF0)
  phosphoenolpyruvate + UDP-N-acetyl-alpha-D-glucosamine = UDP-N-acetyl-3-O-(1-carboxyvinyl)-alpha-D-glucosamine + phosphate [RHEA:18681]
Member: UDP-N-acetylmuramate--L-alanine ligase (EC 6.3.2.8). Genes: murC (EDM22_12945, A0A3M8A732)
  UDP-N-acetyl-alpha-D-muramate + L-alanine + ATP = UDP-N-acetyl-alpha-D-muramoyl-L-alanine + ADP + phosphate + H(+) [RHEA:23372]
Member: UDP-N-acetylmuramoyl-tripeptide--D-alanyl-D-alanine ligase (EC 6.3.2.10). Genes: murF (EDM22_12920, A0A3M8A722)
  D-alanyl-D-alanine + UDP-N-acetyl-alpha-D-muramoyl-L-alanyl-gamma-D-glutamyl-meso-2,6-diaminopimelate + ATP = UDP-N-acetyl-alpha-D-muramoyl-L-alanyl-gamma-D-glutamyl-meso-2,6-diaminopimeloyl-D-alanyl-D-alanine + ADP + phosphate + H(+) [RHEA:28374]
Member: phospho-N-acetylmuramoyl-pentapeptide-transferase (EC 2.7.8.13). Genes: mraY (EDM22_12925, A0A3M8A720)
  UDP-N-acetyl-alpha-D-muramoyl-L-alanyl-gamma-D-glutamyl-meso-2,6-diaminopimeloyl-D-alanyl-D-alanine + di-trans,octa-cis-undecaprenyl phosphate = di-trans,octa-cis-undecaprenyl diphospho-N-acetyl-alpha-D-muramoyl-L-alanyl-D-glutamyl-meso-2,6-diaminopimeloyl-D-alanyl-D-alanine + UMP [RHEA:28386]
Member: undecaprenyldiphospho-muramoylpentapeptide beta-N-acetylglucosaminyltransferase (EC 2.4.1.227). Genes: murG (EDM22_12940, A0A3M8A7I8)
  di-trans,octa-cis-undecaprenyl diphospho-N-acetyl-alpha-D-muramoyl-L-alanyl-D-glutamyl-meso-2,6-diaminopimeloyl-D-alanyl-D-alanine + UDP-N-acetyl-alpha-D-glucosamine = di-trans,octa-cis-undecaprenyl diphospho-[N-acetyl-alpha-D-glucosaminyl-(1->4)]-N-acetyl-alpha-D-muramoyl-L-alanyl-D-glutamyl-meso-2,6-diaminopimeloyl-D-alanyl-D-alanine + UDP + H(+) [RHEA:31227]
Member: lipid II isoglutaminyl synthase (glutamine-hydrolyzing) (EC 6.3.5.13); glutaminase (EC 3.5.1.2). Genes: gatD (EDM22_15805, A0A3M8A3A2)
  beta-D-GlcNAc-(1->4)-Mur2Ac(oyl-L-Ala-gamma-D-Glu-L-Lys-D-Ala-D-Ala)-di-trans,octa-cis-undecaprenyl diphosphate + L-glutamine + ATP + H2O = beta-D-GlcNAc-(1->4)-Mur2Ac(oyl-L-Ala-D-isoglutaminyl-L-Lys-D-Ala-D-Ala)-di-trans,octa-cis-undecaprenyl diphosphate + L-glutamate + ADP + phosphate + H(+) [RHEA:57928]
  L-glutamine + H2O = L-glutamate + NH4(+) [RHEA:15889]
Member: lipid II isoglutaminyl synthase (glutamine-hydrolyzing) (EC 6.3.5.13). Genes: murT (EDM22_15810, A0A3M8A4E3)
  beta-D-GlcNAc-(1->4)-Mur2Ac(oyl-L-Ala-gamma-D-Glu-L-Lys-D-Ala-D-Ala)-di-trans,octa-cis-undecaprenyl diphosphate + L-glutamine + ATP + H2O = beta-D-GlcNAc-(1->4)-Mur2Ac(oyl-L-Ala-D-isoglutaminyl-L-Lys-D-Ala-D-Ala)-di-trans,octa-cis-undecaprenyl diphosphate + L-glutamate + ADP + phosphate + H(+) [RHEA:57928]
  beta-D-GlcNAc-(1->4)-Mur2Ac(oyl-L-Ala-gamma-D-O-P-Glu-L-Lys-D-Ala-D-Ala)-di-trans,octa-cis-undecaprenyl diphosphate + NH4(+) = beta-D-GlcNAc-(1->4)-Mur2Ac(oyl-L-Ala-D-isoglutaminyl-L-Lys-D-Ala-D-Ala)-di-trans,octa-cis-undecaprenyl diphosphate + phosphate + H(+) [RHEA:57932]
  beta-D-GlcNAc-(1->4)-Mur2Ac(oyl-L-Ala-gamma-D-Glu-L-Lys-D-Ala-D-Ala)-di-trans,octa-cis-undecaprenyl diphosphate + ATP = beta-D-GlcNAc-(1->4)-Mur2Ac(oyl-L-Ala-gamma-D-O-P-Glu-L-Lys-D-Ala-D-Ala)-di-trans,octa-cis-undecaprenyl diphosphate + ADP [RHEA:59488]
Other members. Genes: murE (EDM22_12915, A0A3M8A713)
